Organism: Stieleria marina. Proteins placed by automatic annotation (unreviewed entries).

Sub-pathway: selenocysteinyl-tRNA(Sec) from L-seryl-tRNA(Sec) (bacterial route)
Step 1 of 1: L-seryl-tRNA(Sec) selenium transferase (EC 2.9.1.1). Genes: selA_2 (K239x_20060, A0A517NSG3)
  L-seryl-tRNA(Sec) + selenophosphate + H(+) = L-selenocysteinyl-tRNA(Sec) + phosphate [RHEA:22728]

Pathway: selenocysteinyl-tRNA(Sec) biosynthesis (aminoacyl-trna biosynthesis) in Stieleria marina.
